Glycosylphosphatidylinositol(GPI)-anchor biosynthesis in Pan troglodytes
Subsystem of Path2Models BMID000000141799, a genome-scale metabolic model of Pan troglodytes. It holds 11 reactions and 19 genes.
The model assigns no subsystems; reactions are grouped by the KEGG pathway of their KEGG reaction, so a group may be only a fragment of its pathway. Arrows are two-way because the pipeline did not curate directions.

reaction | equation | compartment | EC | gene rule | PMID
R05916_c | UDP + MNXM9315 <=> UDP-N-acetyl-alpha-D-glucosamine(2-) + a 1-phosphatidyl-1D-myo-inositol | intracellular | 2.4.1.198 | PIGY or DPM2 or PIGQ or PIGP or PIGH or PIGC or PIGA | -
MNXR16366_i | H2O + MNXM9315 <=> acetate + MNXM7902 | intracellular | 3.5.1.89 | PIGL | -
glycoprotein-phosphatidylinositol phosphatidohydrolase | H2O + MNXM7902 <=> a 1,2-diacylglycerol-3-phosphate + 6-(alpha-D-glucosazaniumyl)-1D-myo-inositol | intracellular | 3.1.4.50 | GPLD1 | -
R05918_c | CoA + MNXM9282 <=> MNXM7902 + palmitoyl-CoA | intracellular | 2.3.-.- | PIGW | -
R05919_c | Dolichyl phosphate + MNXM9293 <=> Dolichyl phosphate D-mannose + MNXM9282 | intracellular | - | PIGX or PIGM | -
R05922_c | Dolichyl phosphate D-mannose + MNXM9301 <=> MNXM7903 + Dolichyl phosphate | intracellular | 2.4.1.- | PIGB | -
MNXR60657_i | sn-glycero-3-phosphoethanolamine zwitterion + MNXM7903 <=> MNXM13348 + 1,2-diacyl-sn-glycerol | intracellular | - | PIGF or PIGO | -
MNXR59964_i | 1,2-diacyl-sn-glycerol + MNXM9300 <=> sn-glycero-3-phosphoethanolamine zwitterion + MNXM9293 | intracellular | 2.7.-.- | PIGN | -
MNXR59966_i | sn-glycero-3-phosphoethanolamine zwitterion + MNXM9331 <=> MNXM13363 + 1,2-diacyl-sn-glycerol | intracellular | 2.7.-.- | PIGG | -
MNXR36357_i | Dolichyl phosphate + MNXM9266 <=> Dolichyl phosphate D-mannose + MNXM7903 | intracellular | - | PIGZ | -
MNXR36237_i | Dolichyl phosphate + MNXM9301 <=> Dolichyl phosphate D-mannose + MNXM9300 | intracellular | 2.4.1.- | PIGV | -

Genes: PIGY, DPM2, PIGQ, PIGP, PIGH, PIGC, PIGA, PIGX, PIGM, PIGF, PIGO, PIGL, PIGB, PIGN, GPLD1, PIGW, PIGV, PIGZ, PIGG